Phytoene biosynthesis in Cellulomonas flavigena DSM 20109

Class: Carotenoid biosynthesis. Proteins placed by automatic annotation (unreviewed entries).

Other members. Genes: Cfla_2892 (D5UKB5)
